Organism: Setaria italica
Source: PlantRegMap (part 2 of 2)
Method: promoter scan with the factor's binding motif, no further support

Genes with the motif in their promoter, continued:
Seita.5G129000, Seita.5G129300, Seita.5G133200, Seita.5G139200, Seita.5G139300, Seita.5G139900, Seita.5G142800, Seita.5G146400, Seita.5G150400, Seita.5G153100, Seita.5G154000, Seita.5G155500, Seita.5G157100, Seita.5G161200, Seita.5G163700, Seita.5G165700, Seita.5G167500, Seita.5G170800, Seita.5G172900, Seita.5G173500, Seita.5G174900, Seita.5G175400, Seita.5G177300, Seita.5G183100, Seita.5G184500,
Seita.5G186000, Seita.5G187100, Seita.5G188200, Seita.5G188900, Seita.5G191700, Seita.5G193200, Seita.5G195800, Seita.5G198300, Seita.5G202000, Seita.5G202100, Seita.5G203300, Seita.5G204100, Seita.5G207600, Seita.5G209400, Seita.5G209800, Seita.5G210900, Seita.5G211100, Seita.5G212700, Seita.5G213500, Seita.5G215300, Seita.5G217500, Seita.5G219600, Seita.5G227000, Seita.5G227200, Seita.5G236100,
Seita.5G236200, Seita.5G239800, Seita.5G240200, Seita.5G245100, Seita.5G246700, Seita.5G248200, Seita.5G248900, Seita.5G249100, Seita.5G249400, Seita.5G250200, Seita.5G251200, Seita.5G252400, Seita.5G252500, Seita.5G253400, Seita.5G256900, Seita.5G265900, Seita.5G272400, Seita.5G272700, Seita.5G273400, Seita.5G274600, Seita.5G275000, Seita.5G277400, Seita.5G279500, Seita.5G283500, Seita.5G283800,
Seita.5G291700, Seita.5G294500, Seita.5G294800, Seita.5G299400, Seita.5G302300, Seita.5G310700, Seita.5G312600, Seita.5G317700, Seita.5G319200, Seita.5G321200, Seita.5G324600, Seita.5G327200, Seita.5G328800, Seita.5G329300, Seita.5G329400, Seita.5G334900, Seita.5G335000, Seita.5G341300, Seita.5G345900, Seita.5G349700, Seita.5G353500, Seita.5G361600, Seita.5G362200, Seita.5G363700, Seita.5G364500,
Seita.5G365200, Seita.5G366300, Seita.5G367400, Seita.5G368400, Seita.5G370100, Seita.5G371300, Seita.5G373700, Seita.5G374900, Seita.5G379000, Seita.5G384400, Seita.5G394400, Seita.5G400000, Seita.5G403000, Seita.5G406000, Seita.5G406300, Seita.5G406500, Seita.5G411300, Seita.5G412200, Seita.5G412300, Seita.5G414400, Seita.5G415000, Seita.5G421600, Seita.5G422900, Seita.5G424700, Seita.5G425600,
Seita.5G426300, Seita.5G426700, Seita.5G427300, Seita.5G429100, Seita.5G431200, Seita.5G435900, Seita.5G436000, Seita.5G438000, Seita.5G438800, Seita.5G439800, Seita.5G444200, Seita.5G449900, Seita.5G454100, Seita.5G458300, Seita.5G458800, Seita.5G460900, Seita.5G461200, Seita.5G462400, Seita.5G462700, Seita.5G462900, Seita.5G469000, Seita.5G469700, Seita.5G470200, Seita.5G471200, Seita.6G002600,
Seita.6G005000, Seita.6G005800, Seita.6G006200, Seita.6G006700, Seita.6G006800, Seita.6G008900, Seita.6G009700, Seita.6G009800, Seita.6G009900, Seita.6G010000, Seita.6G010200, Seita.6G012100, Seita.6G019500, Seita.6G019700, Seita.6G019900, Seita.6G020200, Seita.6G020300, Seita.6G020400, Seita.6G020500, Seita.6G020600, Seita.6G022700, Seita.6G024000, Seita.6G024200, Seita.6G025100, Seita.6G026500,
Seita.6G027200, Seita.6G027800, Seita.6G027900, Seita.6G029800, Seita.6G032400, Seita.6G032600, Seita.6G035500, Seita.6G039600, Seita.6G044600, Seita.6G044700, Seita.6G047200, Seita.6G049300, Seita.6G050000, Seita.6G051900, Seita.6G052200, Seita.6G057900, Seita.6G060800, Seita.6G062900, Seita.6G065200, Seita.6G066400, Seita.6G066600, Seita.6G066900, Seita.6G070200, Seita.6G072500, Seita.6G073200,
Seita.6G074400, Seita.6G075500, Seita.6G077700, Seita.6G081300, Seita.6G081600, Seita.6G084500, Seita.6G086300, Seita.6G090400, Seita.6G091400, Seita.6G094700, Seita.6G099300, Seita.6G100400, Seita.6G101100, Seita.6G101700, Seita.6G102300, Seita.6G103000, Seita.6G106800, Seita.6G106900, Seita.6G107900, Seita.6G108900, Seita.6G109000, Seita.6G109300, Seita.6G110600, Seita.6G111600, Seita.6G112000,
Seita.6G112100, Seita.6G112800, Seita.6G113000, Seita.6G116600, Seita.6G118100, Seita.6G122700, Seita.6G123000, Seita.6G123800, Seita.6G123900, Seita.6G126000, Seita.6G127700, Seita.6G130000, Seita.6G132600, Seita.6G134000, Seita.6G135800, Seita.6G137300, Seita.6G137500, Seita.6G137800, Seita.6G141500, Seita.6G142500, Seita.6G146000, Seita.6G146300, Seita.6G147000, Seita.6G147300, Seita.6G147500,
Seita.6G147600, Seita.6G150000, Seita.6G150200, Seita.6G151900, Seita.6G154000, Seita.6G155700, Seita.6G157600, Seita.6G160000, Seita.6G161400, Seita.6G161500, Seita.6G165800, Seita.6G168800, Seita.6G171400, Seita.6G174200, Seita.6G177100, Seita.6G179100, Seita.6G179300, Seita.6G180100, Seita.6G180600, Seita.6G181100, Seita.6G182200, Seita.6G183800, Seita.6G185100, Seita.6G185400, Seita.6G185600,
Seita.6G187200, Seita.6G188700, Seita.6G188900, Seita.6G191900, Seita.6G198300, Seita.6G198500, Seita.6G201900, Seita.6G204500, Seita.6G205200, Seita.6G205800, Seita.6G206300, Seita.6G207600, Seita.6G209800, Seita.6G211300, Seita.6G213400, Seita.6G222700, Seita.6G226100, Seita.6G228100, Seita.6G230200, Seita.6G231100, Seita.6G236700, Seita.6G237400, Seita.6G237800, Seita.6G239400, Seita.6G241600,
Seita.6G242900, Seita.6G244600, Seita.6G249600, Seita.6G250400, Seita.6G252600, Seita.6G253000, Seita.6G255600, Seita.6G255800, Seita.6G256000, Seita.7G003100, Seita.7G003200, Seita.7G003700, Seita.7G005100, Seita.7G005200, Seita.7G008000, Seita.7G013900, Seita.7G015700, Seita.7G017500, Seita.7G019000, Seita.7G022600, Seita.7G023000, Seita.7G024600, Seita.7G028600, Seita.7G029000, Seita.7G030800,
Seita.7G032700, Seita.7G035500, Seita.7G035700, Seita.7G037900, Seita.7G039200, Seita.7G039700, Seita.7G039900, Seita.7G045800, Seita.7G046800, Seita.7G055900, Seita.7G057800, Seita.7G058100, Seita.7G058300, Seita.7G058700, Seita.7G061000, Seita.7G061600, Seita.7G062400, Seita.7G063100, Seita.7G070400, Seita.7G071000, Seita.7G073300, Seita.7G079500, Seita.7G080200, Seita.7G083900, Seita.7G086300,
Seita.7G086600, Seita.7G088100, Seita.7G088400, Seita.7G088800, Seita.7G089400, Seita.7G089600, Seita.7G091600, Seita.7G092300, Seita.7G092400, Seita.7G093200, Seita.7G094900, Seita.7G096500, Seita.7G096800, Seita.7G098200, Seita.7G103700, Seita.7G104300, Seita.7G104400, Seita.7G104900, Seita.7G105200, Seita.7G106400, Seita.7G106500, Seita.7G114100, Seita.7G114700, Seita.7G115100, Seita.7G115200,
Seita.7G116100, Seita.7G117500, Seita.7G117800, Seita.7G126000, Seita.7G126400, Seita.7G129800, Seita.7G132400, Seita.7G132600, Seita.7G135400, Seita.7G144000, Seita.7G145000, Seita.7G145700, Seita.7G146100, Seita.7G146300, Seita.7G147600, Seita.7G149500, Seita.7G150100, Seita.7G157600, Seita.7G157700, Seita.7G159700, Seita.7G160600, Seita.7G162500, Seita.7G162600, Seita.7G163000, Seita.7G165900,
Seita.7G170300, Seita.7G172300, Seita.7G172900, Seita.7G173400, Seita.7G177800, Seita.7G178100, Seita.7G181700, Seita.7G183000, Seita.7G184100, Seita.7G184300, Seita.7G186400, Seita.7G187400, Seita.7G188100, Seita.7G188200, Seita.7G190000, Seita.7G190800, Seita.7G194300, Seita.7G195100, Seita.7G196900, Seita.7G197600, Seita.7G198800, Seita.7G200600, Seita.7G203500, Seita.7G203600, Seita.7G205800,
Seita.7G207000, Seita.7G209800, Seita.7G210900, Seita.7G221000, Seita.7G221300, Seita.7G221400, Seita.7G222900, Seita.7G225100, Seita.7G227200, Seita.7G229600, Seita.7G238000, Seita.7G239200, Seita.7G239300, Seita.7G239500, Seita.7G242200, Seita.7G242400, Seita.7G243600, Seita.7G245100, Seita.7G245400, Seita.7G249100, Seita.7G251000, Seita.7G254200, Seita.7G258800, Seita.7G259600, Seita.7G261000,
Seita.7G271900, Seita.7G272500, Seita.7G272800, Seita.7G273100, Seita.7G273800, Seita.7G275500, Seita.7G275800, Seita.7G279700, Seita.7G280600, Seita.7G281200, Seita.7G281300, Seita.7G284100, Seita.7G285000, Seita.7G286500, Seita.7G290200, Seita.7G290600, Seita.7G290700, Seita.7G291400, Seita.7G292100, Seita.7G293700, Seita.7G294400, Seita.7G297200, Seita.7G299100, Seita.7G299400, Seita.7G302900,
Seita.7G305000, Seita.7G305100, Seita.7G307900, Seita.7G309600, Seita.7G309700, Seita.7G310200, Seita.7G311800, Seita.7G312000, Seita.7G312600, Seita.7G312700, Seita.7G312800, Seita.7G313700, Seita.7G313900, Seita.7G314600, Seita.7G315400, Seita.7G315500, Seita.7G317900, Seita.7G319700, Seita.7G321900, Seita.7G322900, Seita.7G324200, Seita.7G324300, Seita.7G325700, Seita.7G326400, Seita.7G326500,
Seita.7G329400, Seita.7G329600, Seita.7G330100, Seita.7G332200, Seita.7G332600, Seita.7G334600, Seita.7G335800, Seita.8G000400, Seita.8G001100, Seita.8G003200, Seita.8G003500, Seita.8G004600, Seita.8G004700, Seita.8G006600, Seita.8G008800, Seita.8G009600, Seita.8G010900, Seita.8G015300, Seita.8G015900, Seita.8G018500, Seita.8G018700, Seita.8G021100, Seita.8G026800, Seita.8G027900, Seita.8G030600,
Seita.8G039900, Seita.8G040300, Seita.8G043600, Seita.8G045000, Seita.8G045400, Seita.8G045600, Seita.8G046000, Seita.8G051000, Seita.8G052600, Seita.8G053900, Seita.8G054900, Seita.8G056900, Seita.8G057200, Seita.8G057500, Seita.8G059400, Seita.8G059600, Seita.8G062000, Seita.8G064900, Seita.8G065800, Seita.8G066100, Seita.8G066200, Seita.8G071200, Seita.8G072000, Seita.8G073400, Seita.8G073500,
Seita.8G075000, Seita.8G075300, Seita.8G076800, Seita.8G079200, Seita.8G080400, Seita.8G082700, Seita.8G082800, Seita.8G083200, Seita.8G083300, Seita.8G084700, Seita.8G085600, Seita.8G086100, Seita.8G086200, Seita.8G094400, Seita.8G095000, Seita.8G095200, Seita.8G100800, Seita.8G104700, Seita.8G106000, Seita.8G107900, Seita.8G109500, Seita.8G109700, Seita.8G109800, Seita.8G111600, Seita.8G114300,
Seita.8G115900, Seita.8G121400, Seita.8G121500, Seita.8G124100, Seita.8G125700, Seita.8G126200, Seita.8G127300, Seita.8G128300, Seita.8G129200, Seita.8G129300, Seita.8G130000, Seita.8G130700, Seita.8G131300, Seita.8G133000, Seita.8G135000, Seita.8G137400, Seita.8G138300, Seita.8G144900, Seita.8G148000, Seita.8G149600, Seita.8G150700, Seita.8G155400, Seita.8G156700, Seita.8G157400, Seita.8G158000,
Seita.8G158800, Seita.8G159100, Seita.8G161500, Seita.8G163300, Seita.8G163500, Seita.8G164400, Seita.8G166600, Seita.8G167500, Seita.8G167800, Seita.8G168200, Seita.8G168500, Seita.8G168700, Seita.8G169000, Seita.8G170600, Seita.8G170800, Seita.8G176200, Seita.8G176500, Seita.8G178600, Seita.8G180400, Seita.8G181400, Seita.8G189200, Seita.8G191000, Seita.8G194500, Seita.8G194700, Seita.8G196500,
Seita.8G197300, Seita.8G198500, Seita.8G203400, Seita.8G207200, Seita.8G207500, Seita.8G208800, Seita.8G209600, Seita.8G210000, Seita.8G210200, Seita.8G210500, Seita.8G212400, Seita.8G212600, Seita.8G215800, Seita.8G216500, Seita.8G221300, Seita.8G222900, Seita.8G223600, Seita.8G227500, Seita.8G227600, Seita.8G228300, Seita.8G232700, Seita.8G232800, Seita.8G236500, Seita.8G237900, Seita.8G239800,
Seita.8G245300, Seita.8G246600, Seita.8G249700, Seita.8G250000, Seita.8G250400, Seita.8G250800, Seita.8G251000, Seita.8G252800, Seita.8G252900, Seita.9G000400, Seita.9G002200, Seita.9G002300, Seita.9G002400, Seita.9G002600, Seita.9G003500, Seita.9G003600, Seita.9G006100, Seita.9G009300, Seita.9G010300, Seita.9G011300, Seita.9G016000, Seita.9G016100, Seita.9G017400, Seita.9G018000, Seita.9G022900,
Seita.9G026200, Seita.9G030600, Seita.9G032700, Seita.9G033700, Seita.9G036800, Seita.9G037900, Seita.9G039300, Seita.9G039400, Seita.9G045500, Seita.9G047200, Seita.9G048600, Seita.9G049500, Seita.9G050400, Seita.9G060000, Seita.9G060900, Seita.9G061100, Seita.9G061400, Seita.9G062700, Seita.9G063500, Seita.9G065100, Seita.9G066700, Seita.9G069000, Seita.9G070900, Seita.9G071100, Seita.9G072800,
Seita.9G074100, Seita.9G085400, Seita.9G087300, Seita.9G088400, Seita.9G090400, Seita.9G091100, Seita.9G091500, Seita.9G092100, Seita.9G093800, Seita.9G094100, Seita.9G096200, Seita.9G097200, Seita.9G098500, Seita.9G100700, Seita.9G102600, Seita.9G103300, Seita.9G105000, Seita.9G106100, Seita.9G108800, Seita.9G109400, Seita.9G110100, Seita.9G110900, Seita.9G111200, Seita.9G115200, Seita.9G116300,
Seita.9G121800, Seita.9G123800, Seita.9G125600, Seita.9G125700, Seita.9G126600, Seita.9G127500, Seita.9G128000, Seita.9G128100, Seita.9G128200, Seita.9G129500, Seita.9G130000, Seita.9G130500, Seita.9G132400, Seita.9G133100, Seita.9G137300, Seita.9G138100, Seita.9G140300, Seita.9G141100, Seita.9G141800, Seita.9G144200, Seita.9G144600, Seita.9G145000, Seita.9G145400, Seita.9G145500, Seita.9G145700,
Seita.9G145800, Seita.9G149700, Seita.9G149900, Seita.9G150500, Seita.9G150600, Seita.9G156900, Seita.9G158500, Seita.9G160300, Seita.9G160400, Seita.9G164300, Seita.9G166100, Seita.9G167600, Seita.9G169600, Seita.9G170500, Seita.9G172000, Seita.9G173600, Seita.9G174800, Seita.9G175000, Seita.9G175900, Seita.9G177200, Seita.9G178000, Seita.9G178100, Seita.9G179700, Seita.9G182500, Seita.9G182900,
Seita.9G183400, Seita.9G185400, Seita.9G188900, Seita.9G191700, Seita.9G193300, Seita.9G194800, Seita.9G195200, Seita.9G195700, Seita.9G196500, Seita.9G197100, Seita.9G197200, Seita.9G199500, Seita.9G200200, Seita.9G203100, Seita.9G204000, Seita.9G204600, Seita.9G206300, Seita.9G206500, Seita.9G207900, Seita.9G209100, Seita.9G209300, Seita.9G211000, Seita.9G212600, Seita.9G213100, Seita.9G215300,
Seita.9G216000, Seita.9G218100, Seita.9G218400, Seita.9G218500, Seita.9G219300, Seita.9G219400, Seita.9G222400, Seita.9G223400, Seita.9G224100, Seita.9G224300, Seita.9G226500, Seita.9G226600, Seita.9G227700, Seita.9G228900, Seita.9G231200, Seita.9G233100, Seita.9G238500, Seita.9G240300, Seita.9G243300, Seita.9G245200, Seita.9G245800, Seita.9G245900, Seita.9G246300, Seita.9G247000, Seita.9G248500,
Seita.9G251600, Seita.9G252300, Seita.9G253400, Seita.9G253600, Seita.9G255500, Seita.9G257900, Seita.9G258100, Seita.9G259700, Seita.9G264000, Seita.9G264500, Seita.9G264700, Seita.9G264900, Seita.9G270400, Seita.9G272100, Seita.9G273200, Seita.9G275000, Seita.9G276200, Seita.9G278600, Seita.9G279200, Seita.9G279700, Seita.9G281500, Seita.9G281600, Seita.9G284200, Seita.9G285900, Seita.9G286400,
Seita.9G288600, Seita.9G289400, Seita.9G289800, Seita.9G289900, Seita.9G291300, Seita.9G294400, Seita.9G294800, Seita.9G295700, Seita.9G295900, Seita.9G296900, Seita.9G298500, Seita.9G304500, Seita.9G306300, Seita.9G308200, Seita.9G309000, Seita.9G309900, Seita.9G310000, Seita.9G310800, Seita.9G310900, Seita.9G311300, Seita.9G311600, Seita.9G312900, Seita.9G315300, Seita.9G315500, Seita.9G317600,
Seita.9G318400, Seita.9G319700, Seita.9G320300, Seita.9G320400, Seita.9G321800, Seita.9G322500, Seita.9G323200, Seita.9G325600, Seita.9G330800, Seita.9G331200, Seita.9G332800, Seita.9G333000, Seita.9G333600, Seita.9G337300, Seita.9G340200, Seita.9G344900, Seita.9G345600, Seita.9G345800, Seita.9G348200, Seita.9G348800, Seita.9G349200, Seita.9G349900, Seita.9G350200, Seita.9G351600, Seita.9G352700,
Seita.9G353000, Seita.9G353500, Seita.9G354900, Seita.9G357000, Seita.9G360600, Seita.9G361600, Seita.9G361800, Seita.9G362500, Seita.9G362800, Seita.9G367500, Seita.9G370300, Seita.9G370400, Seita.9G371500, Seita.9G371600, Seita.9G374000, Seita.9G374700, Seita.9G378900, Seita.9G379500, Seita.9G380300, Seita.9G383600, Seita.9G384300, Seita.9G384500, Seita.9G385100, Seita.9G386800, Seita.9G390500,
Seita.9G391900, Seita.9G393500, Seita.9G394300, Seita.9G394600, Seita.9G395700, Seita.9G397400, Seita.9G397600, Seita.9G397700, Seita.9G398600, Seita.9G398700, Seita.9G401100, Seita.9G402400, Seita.9G405900, Seita.9G407100, Seita.9G411800, Seita.9G412400, Seita.9G412600, Seita.9G413400, Seita.9G414300, Seita.9G416700, Seita.9G418600, Seita.9G421600, Seita.9G423500, Seita.9G425200, Seita.9G426700,
Seita.9G428300, Seita.9G435900, Seita.9G438000, Seita.9G438600, Seita.9G442500, Seita.9G444200, Seita.9G449700, Seita.9G450300, Seita.9G451400, Seita.9G452700, Seita.9G458100, Seita.9G460300, Seita.9G464300, Seita.9G464400, Seita.9G468500, Seita.9G470400, Seita.9G471300, Seita.9G472900, Seita.9G477300, Seita.9G478900, Seita.9G482200, Seita.9G482700, Seita.9G483400, Seita.9G484500, Seita.9G488500,
Seita.9G491500, Seita.9G493100, Seita.9G493700, Seita.9G496400, Seita.9G498300, Seita.9G502400, Seita.9G502500, Seita.9G506500, Seita.9G513500, Seita.9G513600, Seita.9G515000, Seita.9G517600, Seita.9G519300, Seita.9G521800, Seita.9G526500, Seita.9G528100, Seita.9G530200, Seita.9G530400, Seita.9G533400, Seita.9G533500, Seita.9G534000, Seita.9G534400, Seita.9G535400, Seita.9G541400, Seita.9G543000,
Seita.9G543500, Seita.9G543800, Seita.9G544300, Seita.9G546200, Seita.9G547700, Seita.9G548200, Seita.9G548300, Seita.9G548800, Seita.9G555900, Seita.9G557000, Seita.9G560700, Seita.9G561600, Seita.9G565400, Seita.9G566000, Seita.9G566400, Seita.9G567500, Seita.9G567600, Seita.9G567700, Seita.9G568100, Seita.9G569700, Seita.9G571100, Seita.9G572800, Seita.9G574000, Seita.9G574900, Seita.9G575000,
Seita.9G578400, Seita.9G579000, Seita.J001100, Seita.J003800, Seita.J012100, Seita.J026000, Seita.J026900, Seita.J029900, Seita.J031000, Seita.J031300, Seita.J031900

Regulon: Seita.2G230500 targets
